Phosphatidylethanolamine biosynthesis in Nitrosomonas stercoris

Class: Phospholipid metabolism. Proteins placed by automatic annotation (unreviewed entries).

Sub-pathway: phosphatidylethanolamine from CDP-diacylglycerol
Step 2 of 2: phosphatidylserine decarboxylase (EC 4.1.1.65). Genes: psd (Nstercoris_01819, A0A4Y1YP04)
  a 1,2-diacyl-sn-glycero-3-phospho-L-serine + H(+) = a 1,2-diacyl-sn-glycero-3-phosphoethanolamine + CO2 [RHEA:20828]
